# Carbohydrate metabolism > sucrose metabolism > translocation > sucrose transporter

Organism: Spirodela polyrhiza
Source: MapMan bin assignment (PLAZA 5.0)

Genes assigned to this bin (1):
- Spipo11G0051900

Identifier: 3.1.3.1
Parent bin: Carbohydrate metabolism > sucrose metabolism > translocation
